superpathway of geranylgeranyldiphosphate biosynthesis I (via mevalonate)

Organism: Eucalyptus grandis
Source: EgrandisCyc enzyme list, placed on PMN pathways by enzyme name (computationally predicted pathway/genome database)

Steps:
[trans, trans-farnesyl diphosphate biosynthesis]
1. prenyl diphosphate <=> 3-methylbut-3-en-1-yl diphosphate (EC 5.3.3.2; IPPISOM-RXN)
   enzyme: isopentenyl-diphosphate Delta-isomerase, encoded by Eucgr.H01393, Eucgr.A01783
2. prenyl diphosphate + 3-methylbut-3-en-1-yl diphosphate => geranyl diphosphate + diphosphate (EC 2.5.1.1; GPPSYN-RXN)
   enzyme: geranyl diphosphate synthase, encoded by Eucgr.E03835, Eucgr.E03995, Eucgr.E02449, Eucgr.F00752, Eucgr.E03836, Eucgr.E02451
3. geranyl diphosphate + 3-methylbut-3-en-1-yl diphosphate => (2E,6E)-farnesyl diphosphate + diphosphate (EC 2.5.1.10; FPPSYN-RXN)
   enzyme: farnesyl diphosphate synthase, encoded by Eucgr.E03835, Eucgr.E03995, Eucgr.E03836
   follows step 1
[geranylgeranyl diphosphate biosynthesis]
4. (2E,6E)-farnesyl diphosphate + 3-methylbut-3-en-1-yl diphosphate => geranylgeranyl diphosphate + diphosphate (EC 2.5.1.29; FARNESYLTRANSTRANSFERASE-RXN)
   enzyme: geranylgeranyl diphosphate synthase, encoded by Eucgr.H01235, Eucgr.H01236, Eucgr.G01806, Eucgr.E03995, Eucgr.F02847, Eucgr.F03219, Eucgr.L03208
[mevalonate pathway I]
5. 2 acetyl-CoA <=> acetoacetyl-CoA + coenzyme A (EC 2.3.1.16, 2.3.1.9; ACETYL-COA-ACETYLTRANSFER-RXN)
   enzyme: acetyl-CoA acetyltransferase, encoded by Eucgr.H00849, Eucgr.L00148, Eucgr.L01056
6. acetoacetyl-CoA + H2O + acetyl-CoA => H+ + coenzyme A + (S)-3-hydroxy-3-methylglutaryl-CoA (EC 2.3.3.10; HYDROXYMETHYLGLUTARYL-COA-SYNTHASE-RXN)
   enzyme: hydroxymethyl glutaryl-CoA synthase, encoded by Eucgr.D01931
7. 2 H+ + 2 NADPH + (S)-3-hydroxy-3-methylglutaryl-CoA <=> 2 NADP+ + coenzyme A + (R)-mevalonate (EC 1.1.1.34; 1.1.1.34-RXN)
   enzyme: hydroxymethylglutaryl-CoA reductase, encoded by Eucgr.H05008, Eucgr.H05007, Eucgr.H05009, Eucgr.F01818, Eucgr.F03606, Eucgr.I01544, Eucgr.J02561, Eucgr.I02200
8. (R)-mevalonate + ATP <=> H+ + (R)-5-phosphomevalonate + ADP (EC 2.7.1.36; MEVALONATE-KINASE-RXN)
   enzyme: mevalonate kinase, encoded by Eucgr.B01993
9. (R)-5-phosphomevalonate + ATP <=> (R)-mevalonate diphosphate + ADP (EC 2.7.4.2; PHOSPHOMEVALONATE-KINASE-RXN)
   enzyme: phosphomevalonate kinase, encoded by Eucgr.E01312
10. (R)-mevalonate diphosphate + ATP => phosphate + CO2 + 3-methylbut-3-en-1-yl diphosphate + ADP (EC 4.1.1.33; DIPHOSPHOMEVALONTE-DECARBOXYLASE-RXN)
   enzyme: diphosphomevalonate decarboxylase, encoded by Eucgr.G02693, Eucgr.J00991

Genes (30): Eucgr.H01393, Eucgr.A01783, Eucgr.E03835, Eucgr.E03995, Eucgr.E02449, Eucgr.F00752, Eucgr.E03836, Eucgr.E02451, Eucgr.H01235, Eucgr.H01236, Eucgr.G01806, Eucgr.F02847, Eucgr.F03219, Eucgr.L03208, Eucgr.H00849, Eucgr.L00148, Eucgr.L01056, Eucgr.D01931, Eucgr.H05008, Eucgr.H05007, Eucgr.H05009, Eucgr.F01818, Eucgr.F03606, Eucgr.I01544, Eucgr.J02561, Eucgr.I02200, Eucgr.B01993, Eucgr.E01312, Eucgr.G02693, Eucgr.J00991

Identifier: PWY-5910
Synonyms: GGPP biosynthesis
Pathway class: Diterpenoid Biosynthesis; Geranylgeranyl Diphosphate Biosynthesis
Sub-pathways: geranylgeranyl diphosphate biosynthesis; trans, trans-farnesyl diphosphate biosynthesis; mevalonate pathway I
Linked pathways: geranylgeranyl diphosphate -> geranylgeranyl diphosphate + a protein that ends with a CaaL sequence => a geranylgeranylated protein that ends with a CaaL sequence + diphosphate -> geranylgeranyl diphosphate + a protein that ends with a CaaL sequence => a geranylgeranylated protein that ends with a CaaL sequence + diphosphate
Evidence in the reference record: computational

Summary (from the reference record of this pathway):
Geranylgeranyl diphosphate (also known as geranylgeranyl pyrophosphate, or GGPP) is a crucial compound involved in the biosynthesis of a number of classes of metabolites and geranylgeranyl diphosphate is also used in posttranslational modifications of proteins (geranylgeranylation) which is important for membrane adhesion as well as the function of some proteins [PMID 11500541, 16183844]. In Arabidopsis, GGPP can be made in the cytosol, via mevalonate (depicted in this pathway), or in the plastid, via MEP, (shown in superpathway of geranylgeranyl diphosphate biosynthesis II (via MEP)). The GGPP made in these different locations has different fates. In plants, cytosolic GGPP is mainly used in the geranylgeranylation of proteins [PMID 12427975]. The GGPP synthesized in the plastids is an intermediate in the biosynthesis of essentail compounds such as chlorophylls, carotenoids, tocopherols, plastoquinones, and gibberellins [PMID 12427975], as well as a variety of secondary metabolites. GGPP may be synthesized from (2E,6E)-farnesyl diphosphate either by dedicated enzymes, such as the farnesyltranstransferase of Saccharomyces cerevisiae S288C, or by the action of polyprenyl transferases such as the solanesyl diphosphate synthase from Rhodobacter capsulatus or octaprenyl diphosphate synthase from Escherichia coli K12. It should be noted that the building blocks for (2E,6E)-farnesyl diphosphate are synthesized in different organisms by different pathways. While most eukaryotes and some bacteria use the mevalonate pathway I, most bacteria, as well as green algae utilize the methylerythritol phosphate pathway I (as described in the two superpathways superpathway of geranylgeranyldiphosphate biosynthesis I (via mevalonate) and superpathway of geranylgeranyl diphosphate biosynthesis II (via MEP)).
